Valine, leucine and isoleucine degradation - Pseudoduganella lutea
KEGG pathway plue00280
Organism: Pseudoduganella lutea (Prokaryotes > Bacteria > Betaproteobacteria > Pseudoduganella)
Projected from a reference pathway through KEGG orthologs, so not all of it need apply to this organism.
Only part of this genome's gene assignments is listed here.
Class: Metabolism > Amino acid metabolism

Reactions:
3-Methylcrotonyl-CoA => 3-Methylglutaconyl-CoA. ATP + 3-Methylcrotonyl-CoA + HCO3- <=> ADP + Orthophosphate + 3-Methylglutaconyl-CoA (R04138, EC 6.4.1.4). Catalysed by 3-methylcrotonyl-CoA carboxylase beta subunit: EWM63_13620.
3-Methylglutaconyl-CoA <=> (S)-3-Hydroxy-3-methylglutaryl-CoA. (S)-3-Hydroxy-3-methylglutaryl-CoA <=> 3-Methylglutaconyl-CoA + H2O (R02085, EC 4.2.1.18). Catalysed by methylglutaconyl-CoA hydratase: EWM63_13615.
(S)-Methylmalonate semialdehyde => Methylmalonate. (S)-Methylmalonate semialdehyde + NAD+ + H2O <=> Methylmalonate + NADH + H+ (R03869, EC 1.2.1.3). Catalysed by aldehyde dehydrogenase (NAD+): EWM63_07845.
2-Methyl-3-oxopropanoate => Propanoyl-CoA. 2-Methyl-3-oxopropanoate + CoA + NAD+ <=> Propanoyl-CoA + CO2 + NADH + H+ (R00922, EC 1.2.1.27). Catalysed by malonate-semialdehyde dehydrogenase (acetylating) / methylmalonate-semialdehyde dehydrogenase: EWM63_07780.
